# Photosynthesis > photophosphorylation > photosystem II > assembly > assembly factor (HCF136)

Organism: Spirodela polyrhiza
Source: MapMan bin assignment (PLAZA 5.0)

Genes assigned to this bin (1):
- Spipo11G0049900

Identifier: 1.1.1.3.5
Parent bin: Photosynthesis > photophosphorylation > photosystem II > assembly
